Organism: Acanthamoeba castellanii str. Neff. Proteins placed by automatic annotation (unreviewed entries).

Sub-pathway: L-alanine and anthranilate from L-kynurenine
Step 1 of 1: kynureninase (EC 3.7.1.3). Genes: KYNU (ACA1_072840, L8HGV6)
  L-kynurenine + H2O = anthranilate + L-alanine + H(+) [RHEA:16813]
  3-hydroxy-L-kynurenine + H2O = 3-hydroxyanthranilate + L-alanine + H(+) [RHEA:25143]

Pathway: L-kynurenine degradation (amino-acid degradation) in Acanthamoeba castellanii str. Neff.
